Organism: Amphiplicatus metriothermophilus. Proteins placed by automatic annotation (unreviewed entries).

Sub-pathway: XMP from IMP
Step 1 of 1: IMP dehydrogenase (EC 1.1.1.205). Genes: guaB (SAMN06297382_2996, A0A239Q028)
  IMP + NAD(+) + H2O = XMP + NADH + H(+) [RHEA:11708]

Pathway: XMP biosynthesis via de novo pathway (purine metabolism) in Amphiplicatus metriothermophilus.
